One subsystem of EMBL GEMs Streptomyces yerevanensis NRRL B 16943, a genome-scale metabolic model of Streptomyces yerevanensis NRRL B 16943: 5 reactions and 4 genes.
The model file names no subsystems; reactions are grouped by the subsystem or pathway that their identifiers have in BiGG, VMH, KEGG or MetaCyc, so a group may be only a fragment of its pathway.

- Reduced FMN + O2 + Taurine → Aminoacetaldehyde + FMN + H+ + H2O + Sulfite in the cytosol. FMNH2 dependent monooxygenase, encoded by WP_033327834.1.
- Aminoacetaldehyde + H2O + NAD+ → Glycine + 2 H+ + NADH in the cytosol. Aminoacetaldehyde oxidation, encoded by WP_033322886.1.
- 2 Reduced glutathione + Thiosulfate ⇌ Oxidized glutathione + Hydrogen sulfide + Sulfite in the cytosol. Thiosulfate Reductase (EC 2.8.1.3), no gene assigned.
- H2O + Bimane conjugated mycothiol (mtb) → 1D-myo-inositol 2-deoxy-D-glucopyranoside + Acetyl-cystine-bimane in the cytosol. MSHAMID, encoded by WP_078492031.1.
- Acetyl-CoA + Cys-1D-myo-inositol 2-deoxy-D-glucopyranoside → CoA + Mycothiol (reduced) in the cytosol. Mycothiol synthase, encoded by WP_033324355.1.

Subsystem: Sulfur metabolism